# Non-homologous end-joining - Propioniciclava soli
KEGG pathway psoi03450
Organism: Propioniciclava soli (Prokaryotes > Bacteria > Actinomycetota > Propioniciclava)
Genes are placed on KEGG's reference pathway by orthology. The organism may not use every step.
Only part of this genome's gene assignments is listed here.
Class: Genetic Information Processing > Replication and repair

## Genes
  ligD (PCC79_09840): bifunctional non-homologous end joining protein LigD [K01971; EC 6.5.1.1]
